phosphatidylcholine biosynthesis II

Organism: Solanum tuberosum
Source: PotatoCyc table of 20230103 (computationally predicted pathway/genome database)

Reaction steps:
1. S-adenosyl-L-methionine + O-phosphoethanolamine => H+ + S-adenosyl-L-homocysteine + N-methylethanolamine phosphate (EC 2.1.1.103; 2.1.1.103-RXN)
   enzyme: phosphoethanolamine N-methyltransferase, encoded by Soltu.DM.02G010560, Soltu.DM.03G033120, Soltu.DM.04G012090, Soltu.DM.06G024880, Soltu.DM.12G011670
2. S-adenosyl-L-methionine + N-methylethanolamine phosphate => H+ + N-dimethylethanolamine phosphate + S-adenosyl-L-homocysteine (EC 2.1.1.103; RXN-5642)
   no enzyme is linked to this step in the database
3. S-adenosyl-L-methionine + N-dimethylethanolamine phosphate => H+ + phosphocholine + S-adenosyl-L-homocysteine (EC 2.1.1.103; RXN-5643)
   no enzyme is linked to this step in the database
4. H+ + phosphocholine + CTP => CDP-choline + diphosphate (EC 2.7.7.15; 2.7.7.15-RXN)
   enzyme: CTP:phosphocholine cytidylyltransferase, encoded by Soltu.DM.02G011210, Soltu.DM.12G025730, Soltu.DM.12G025740
5. a 1,2-diacyl-sn-glycerol + CDP-choline => a phosphatidylcholine + CMP + H+ (EC 2.7.8.2; RXN-5781)
   enzyme: diacylglycerol cholinephosphotransferase, encoded by Soltu.DM.05G001820, Soltu.DM.06G023840

Genes (10): Soltu.DM.02G010560, Soltu.DM.03G033120, Soltu.DM.04G012090, Soltu.DM.06G024880, Soltu.DM.12G011670, Soltu.DM.02G011210, Soltu.DM.12G025730, Soltu.DM.12G025740, Soltu.DM.05G001820, Soltu.DM.06G023840

Identifier: PWY4FS-2
Pathway class: Phosphatidylcholine Biosynthesis
Evidence in the reference record: experimental
References: PMID 11115895, 16666464, 16666397, 7998981

Summary (from the reference record of this pathway):
Phosphatidylcholine is one of the major constituents of membrane phospholipids (see superpathway of phospholipid biosynthesis II (plants)). The phosphatidylcholine biosynthetic pathways vary among different organisms. There are at least four alternative routes have been reported in plants. Two additional routes were reported in animals[PMID 438165] and bacteria[PMID 10858449]. 1) The Kennedy pathway (phosphatidylcholine biosynthesis I) depends on choline kinase and on the availability of choline. 2) The second pathway (depicted here) depends on three consecutive N-methylation steps that are carried out on phospho-bases, phosphoethanolamine, phospho-N-methylethanolamine, and phospho-N-dimethylethanolamine. 3) The third pathway (phosphatidylcholine biosynthesis III) depends on an initial N-methylation with phospho-base phosphoethanolamine, and followed by two downstream N-methylations on phosphatidyl-bases, phosphatidyl-N-methylethanolamine and phosphatidyl-N-dimethylethanolamine. In plants, phosphatidyl-N-methylethanolamine is believed to be derived from CDP-methylethanolamine, whereas in animals, it is a direct methylation product from phosphatidylethanolamine[PMID 438165]. 4) The forth pathway (phosphatidylcholine biosynthesis IV) depends on two N-methylations with phospho-base phosphoethanolamine and phospho-N-methylethanolamine, followed by a downstream N-methylation on phosphatidyl-base phosphatidyl-N-dimethylethanolamine. Radio tracer experiments with crude cell extracts suggested such a pathway in Lemna and carrot[PMID 16666464], but not in soybean. An Arabidopsis gene (AtNMT1) was isolated through functional complementation of a yeast mutant deficient in phosphatidylcholine. Assay of the AtNMT1 recombinant enzyme indicated that it catalyzes three sequential methylations of phosphoethanolamine to form phosphocholine[PMID 11115895].
